Pathway: Carbapenem biosynthesis - Candidatus Velamenicoccus archaeovorus
KEGG pathway vai00332
Organism: Candidatus Velamenicoccus archaeovorus (Prokaryotes > Bacteria > Omnitrophota > Velamenicoccus)
Projected from a reference pathway through KEGG orthologs, so not all of it need apply to this organism.
Only part of this genome's gene assignments is listed here.
Class: Metabolism > Biosynthesis of other secondary metabolites

[Reactions]
- L-Glutamate => L-Glutamyl 5-phosphate. ATP + L-Glutamate <=> ADP + L-Glutamyl 5-phosphate (R00239, EC 2.7.2.11). Catalysed by glutamate 5-kinase: BU251_05550.
- L-Glutamyl 5-phosphate => L-Glutamate 5-semialdehyde. L-Glutamate 5-semialdehyde + Orthophosphate + NADP+ <=> L-Glutamyl 5-phosphate + NADPH + H+ (R03313, EC 1.2.1.41). Catalysed by glutamate-5-semialdehyde dehydrogenase: BU251_05545.
